(R)-pantothenate biosynthesis in Belliella pelovolcani

Class: Cofactor biosynthesis. Proteins placed by automatic annotation (unreviewed entries).

Sub-pathway: (R)-pantoate from 3-methyl-2-oxobutanoate
Step 1 of 2: 3-methyl-2-oxobutanoate hydroxymethyltransferase (EC 2.1.2.11). Genes: panB (SAMN05421761_10175, A0A1N7JJH9)
  (6R)-5,10-methylene-5,6,7,8-tetrahydrofolate + 3-methyl-2-oxobutanoate + H2O = 2-dehydropantoate + (6S)-5,6,7,8-tetrahydrofolate [RHEA:11824]

Sub-pathway: beta-alanine from L-aspartate
Step 1 of 1: aspartate 1-decarboxylase (EC 4.1.1.11). Genes: panD (SAMN05421761_102162, A0A1N7KKP5)
  L-aspartate + H(+) = beta-alanine + CO2 [RHEA:19497]

Sub-pathway: (R)-pantothenate from (R)-pantoate and beta-alanine
Step 1 of 1: pantoate--beta-alanine ligase (AMP-forming) (EC 6.3.2.1). Genes: panC (SAMN05421761_102163, A0A1N7KKV6)
  (R)-pantoate + beta-alanine + ATP = (R)-pantothenate + AMP + diphosphate + H(+) [RHEA:10912]
